# Protein modification > lipidation > N-terminal myristoylation

Organism: Triticum dicoccoides
Source: MapMan bin assignment (PLAZA 5.0)

Protein modification > lipidation > N-terminal myristoylation > N-myristoyltransferase (2):
- TRIDC3AG037710
- LOC119276577 (glycylpeptide N-tetradecanoyltransferase 1-like)

Identifier: 18.3.1
Parent bin: Protein modification > lipidation
Child terms with annotated genes: Protein modification > lipidation > N-terminal myristoylation > N-myristoyltransferase (2)
